Chorismate biosynthesis in Leptospira weilii str. UI 13098

Class: Metabolic intermediate biosynthesis. Proteins placed by automatic annotation (unreviewed entries).

Sub-pathway: chorismate from D-erythrose 4-phosphate and phosphoenolpyruvate
Step 2 of 7: 3-dehydroquinate synthase (EC 4.2.3.4). Genes: aroB (LEP1GSC108_3662, M6Q0S5)
  7-phospho-2-dehydro-3-deoxy-D-arabino-heptonate = 3-dehydroquinate + phosphate [RHEA:21968]
Step 3 of 7: 3-dehydroquinate dehydratase (EC 4.2.1.10). Genes: aroD (LEP1GSC108_1606, M6PYD5)
  3-dehydroquinate = 3-dehydroshikimate + H2O [RHEA:21096]
Step 4 of 7: shikimate dehydrogenase (NADP(+)) (EC 1.1.1.25). Genes: aroE (LEP1GSC108_4351, M6QEC3)
  shikimate + NADP(+) = 3-dehydroshikimate + NADPH + H(+) [RHEA:17737]
Step 5 of 7: shikimate kinase (EC 2.7.1.71). Genes: aroK (LEP1GSC108_3867, M6QI59)
  shikimate + ATP = 3-phosphoshikimate + ADP + H(+) [RHEA:13121]
Step 6 of 7: 3-phosphoshikimate 1-carboxyvinyltransferase (EC 2.5.1.19). Genes: aroA (LEP1GSC108_2092, M6PZM2)
  3-phosphoshikimate + phosphoenolpyruvate = 5-O-(1-carboxyvinyl)-3-phosphoshikimate + phosphate [RHEA:21256]
Step 7 of 7: chorismate synthase (EC 4.2.3.5). Genes: aroC (LEP1GSC108_1725, M6Q7W2)
  5-O-(1-carboxyvinyl)-3-phosphoshikimate = chorismate + phosphate [RHEA:21020]
